Asparagine biosynthesis in Acholeplasma laidlawii PG-8A

Genome GCF_000018785.1 (Mycoplasmota); 1 of 2 orthologous groups present.

- AsnA, Asparagine synthetase A (COG2502; EC 6.3.1.1): ACL_RS06080 (WP_012243158.1, 333 aa)
  L-aspartate + NH4(+) + ATP = L-asparagine + AMP + diphosphate + H(+)
Not found in this genome: AsnB (COG0367)
